Protein biosynthesis > organelle machinery > translation termination
Magnolia biondii, MapMan bin assignment (PLAZA 5.0)

Identifier: 17.7.5
Parent bin: Protein biosynthesis > organelle machinery
Child terms with annotated genes: Protein biosynthesis > organelle machinery > translation termination > peptide chain release factor (PrfA) (2); Protein biosynthesis > organelle machinery > translation termination > peptide chain release factor (PrfB) (2); Protein biosynthesis > organelle machinery > translation termination > ribosome recycling factor (RRF) (3)

Protein biosynthesis > organelle machinery > translation termination > peptide chain release factor (PrfA) (2):
MBI19_g32739_MAGBIO MBI19_g48072_MAGBIO

Protein biosynthesis > organelle machinery > translation termination > peptide chain release factor (PrfB) (2):
MBI18_g31674_MAGBIO, MBI19_g08305_MAGBIO

Protein biosynthesis > organelle machinery > translation termination > ribosome recycling factor (RRF) (3):
MBI11_g06759_MAGBIO, MBI04_g33420_MAGBIO, MBI04_g17682_MAGBIO
